One subsystem of EMBL GEMs Lactobacillus xiangfangensis LMG 26013, a genome-scale metabolic model of Lactobacillus xiangfangensis LMG 26013: 9 reactions.
The model file names no subsystems; reactions are grouped by the subsystem or pathway that their identifiers have in BiGG, VMH, KEGG or MetaCyc, so a group may be only a fragment of its pathway.

1. FASm220
   3 H+ + (S)-Methylmalonyl-CoA + 2 NADPH + Arachidic acid => CO2 + CoA + H2O + 2 NADP+ + Methyl behenic acid  (cytosol)

2. FASm240
   3 H+ + (S)-Methylmalonyl-CoA + 2 NADPH + Methyl behenic acid => CO2 + CoA + H2O + 2 NADP+ + Dimethyl lignoceric acid  (cytosol)

3. FASm260
   3 H+ + (S)-Methylmalonyl-CoA + 2 NADPH + Dimethyl lignoceric acid => CO2 + CoA + H2O + 2 NADP+ + Tri-methyl hexacosanoate  (cytosol)

4. FASm280
   3 H+ + (S)-Methylmalonyl-CoA + 2 NADPH + Tri-methyl hexacosanoate => CO2 + CoA + H2O + 2 NADP+ + Tetra-methyl octacosanoate  (cytosol)

5. PDIMAS
   2 H+ + 2 Tetra-methyl octacosanoate + Phthiocerol A => 2 H2O + Phthiocerol dimycocerosate A (Mtb)  (cytosol)

6. PREPTHS
   14 H+ + 2 Malonyl-CoA + 2 (S)-Methylmalonyl-CoA + 10 NADPH + Eicosanoyl-ACP (n-C20:0) => 2 CO2 + 4 CoA + 5 H2O + 10 NADP+ + Phthiocerol precursor bound ACP  (cytosol)

7. PREPHACPH
   H2O + Phthiocerol precursor bound ACP => Acyl carrier protein + H+ + Phthiocerol precursor  (cytosol)

8. PHTHDLS
   H+ + Phthiocerol precursor => CO2 + Phthiodolone  (cytosol)

9. PHTHS
   S-Adenosyl-L-methionine + NADPH + Phthiodolone => S-Adenosyl-L-homocysteine + NADP+ + Phthiocerol A  (cytosol)

Subsystem: Membrane Metabolism